A KEGG organism pathway
Organism: Blattabacterium cuenoti (Prokaryotes > Bacteria > Bacteroidota > Blattabacterium)
Derived from the reference map by orthology, which does not show that the pathway is active here.

[Reactions]
- Thiamine => Thiamin diphosphate. ATP + Thiamine <=> AMP + Thiamin diphosphate (R00619, EC 2.7.6.2). Catalysed by thiamine pyrophosphokinase: BPAA_022.
- Thiamin diphosphate => Thiamin triphosphate. Thiamin diphosphate + ADP <=> Thiamin triphosphate + AMP (R11319, EC 2.7.4.3). Catalysed by adenylate kinase: adk (BPAA_420).
- [Enzyme]-cysteine + L-Cysteine => [Enzyme]-S-sulfanylcysteine. [Enzyme]-cysteine + L-Cysteine <=> [Enzyme]-S-sulfanylcysteine + L-Alanine (R07460, EC 2.8.1.7). Catalysed by cysteine desulfurase: iscS (BPAA_484).

[Compounds on the reference map, across all species]
NAD+; Pyridoxal phosphate; Pyruvate; Glycine; Thiamin diphosphate; L-Tyrosine; L-Cysteine; D-Glyceraldehyde 3-phosphate; Thiamine; Thiamin monophosphate; 4-Amino-5-hydroxymethyl-2-methylpyrimidine; Thiamine acetic acid; Thiamin triphosphate; Aminoimidazole ribotide; 5-(2-Hydroxyethyl)-4-methylthiazole; 4-Methyl-5-(2-phosphooxyethyl)thiazole; 4-Amino-2-methyl-5-(phosphooxymethyl)pyrimidine; 4-Amino-5-hydroxymethyl-2-methylpyrimidine diphosphate; Thiamine aldehyde; 1-Deoxy-D-xylulose 5-phosphate; Iminoglycine; Sulfur-carrier protein; [Enzyme]-cysteine; [Enzyme]-S-sulfanylcysteine; Adenylyl-[sulfur-carrier protein]; Thiocarboxy-[sulfur-carrier protein]; N-Formyl-4-amino-5-aminomethyl-2-methylpyrimidine; 2-[(2R,5Z)-2-Carboxy-4-methylthiazol-5(2H)-ylidene]ethyl phosphate; 2-(2-Carboxy-4-methylthiazol-5-yl)ethyl phosphate; 4-Amino-5-aminomethyl-2-methylpyrimidine; ADP-5-ethyl-4-methylthiazole-2-carboxylate

Name of this pathway: Thiamine metabolism - Blattabacterium cuenoti
KEGG pathway blp00730
Class: Metabolism > Metabolism of cofactors and vitamins

[Related pathways]
- Glycolysis / Gluconeogenesis; Purine metabolism; Glycine, serine and threonine metabolism; Cysteine and methionine metabolism; Phenylalanine, tyrosine and tryptophan biosynthesis; Vitamin B6 metabolism
